Organism: Acidilutibacter cellobiosedens. Proteins placed by automatic annotation (unreviewed entries).

Member: 8-amino-7-oxononanoate synthase (EC 2.3.1.47). Genes: EQM13_13140 (A0A410QEP1)
  6-carboxyhexanoyl-[ACP] + L-alanine + H(+) = (8S)-8-amino-7-oxononanoate + holo-[ACP] + CO2 [RHEA:42288]

Pathway: biotin biosynthesis (cofactor biosynthesis) in Acidilutibacter cellobiosedens.
